# Oxidative phosphorylation - Nitrobacter sp. CN101
KEGG pathway nitr00190
Organism: Nitrobacter sp. CN101
Projected from a reference pathway through KEGG orthologs, so not all of it need apply to this organism.
Only part of this genome's gene assignments is listed here.
Class: Metabolism > Energy metabolism

## Reactions
- Ubiquinone + NADH + H+ => Ubiquinol + NAD+. Ubiquinone + NADH + H+ + 4 H+ <=> Ubiquinol + NAD+ + 4 H+ (R11945, EC 7.1.1.2). Catalysed by NADH-quinone oxidoreductase subunit F: nuoF (NvuCN101_23060); NADH-quinone oxidoreductase subunit H: nuoH (NvuCN101_23080); NADH-quinone oxidoreductase subunit L: nuoL (NvuCN101_23130).

## Other genes on the map
- atpA (NvuCN101_05670): F-type H+/Na+-transporting ATPase subunit alpha [K02111; EC 7.1.2.2, 7.2.2.1]
- ppk2 (NvuCN101_38250): polyphosphate kinase [K22468; EC 2.7.4.34]

## Modules complete in this genome
- NADH:quinone oxidoreductase, prokaryotes (M00144)
- F-type ATPase, prokaryotes and chloroplasts (M00157)
